# Cell cycle organisation > DNA replication > preinitiation > DNA topoisomerase (TOP2)

Organism: Eragrostis curvula
Source: MapMan bin assignment (PLAZA 5.0)

Genes assigned to this bin (1):
- EJB05_19627

Identifier: 13.2.1.6
Parent bin: Cell cycle organisation > DNA replication > preinitiation
